EMBL GEMs Arthrobacter luteolus NBRC 107841: Inorganic Ion Transport and Metabolism
Organism: Arthrobacter luteolus NBRC 107841
33 reactions and 19 genes.
The model file names no subsystems; reactions are grouped by the subsystem or pathway that their identifiers have in BiGG, VMH, KEGG or MetaCyc, so a group may be only a fragment of its pathway.

1. Calcium (Ca+2) transport out via proton antiport (periplasm)
   Calcium [cytosol] + H+ [periplasm] => H+ [cytosol] + Calcium [periplasm]
   Genes: WP_066302096.1

2. Chloride transport out via proton antiport (2:1) (periplasm)
   H+ [cytosol] + 2 Chloride [periplasm] => 2 Chloride [cytosol] + H+ [periplasm]
   Genes: WP_083521789.1

3. Cobalt (Co+2) ABC transporter (periplasm)
   ATP [cytosol] + Co2+ [cytosol] + H2O [cytosol] => ADP [cytosol] + H+ [cytosol] + Phosphate [cytosol] + Co2+ [periplasm]
   Genes: WP_066301399.1

4. Cobalt (Co+2) transport out via proton antiport (periplasm)
   Co2+ [cytosol] + H+ [periplasm] => H+ [cytosol] + Co2+ [periplasm]
   Genes: WP_066300807.1

5. Copper (Cu+2) ABC transporter (periplasm), EC 3.6.3.4
   ATP [cytosol] + Cu2+ [cytosol] + H2O [cytosol] => ADP [cytosol] + H+ [cytosol] + Phosphate [cytosol] + Cu2+ [periplasm]
   Genes: WP_066301399.1

6. FMNH2-dependent monooxygenase, EC 1.14.14.5
   Reduced FMN + Isethionic acid + O2 => FMN + Glycolaldehyde + H+ + H2O + Sulfite  (cytosol)
   Genes: WP_066300905.1

7. FMNH2-dependent monooxygenase (methanesulfonate), EC 1.14.14.5
   Reduced FMN + Methanesulfonate + O2 => Formaldehyde + FMN + H+ + H2O + Sulfite  (cytosol)
   Genes: WP_066300905.1

8. FMNH2-dependent monooxygenase (ethanesulfonate)
   Ethanesulfonate + Reduced FMN + O2 => Acetaldehyde + FMN + H+ + H2O + Sulfite  (cytosol)
   Genes: WP_066300905.1

9. Iron (II) transport in via proton symport (periplasm)
   Fe2+ [periplasm] + H+ [periplasm] => Fe2+ [cytosol] + H+ [cytosol]
   Genes: WP_066303180.1

10. Magnesium (Mg+2) ABC transporter (ubtake, periplasm), EC 3.6.3.2
   ATP [cytosol] + H2O [cytosol] + Magnesium [periplasm] => ADP [cytosol] + H+ [cytosol] + Magnesium [cytosol] + Phosphate [cytosol]
   Genes: WP_066298454.1 or WP_066299961.1

11. Manganese (Mn+2) transport out via proton antiport (periplasm)
   Mn2+ [cytosol] + H+ [periplasm] => H+ [cytosol] + Mn2+ [periplasm]
   Genes: WP_066300807.1

12. Molybdate transport via ABC system (periplasm), EC 3.6.3.29
   ATP [cytosol] + H2O [cytosol] + Molybdate [periplasm] => ADP [cytosol] + H+ [cytosol] + Molybdate [cytosol] + Phosphate [cytosol]

13. Sodium proton antiporter (H:NA is 2) (periplasm)
   Sodium [cytosol] + 2 H+ [periplasm] => 2 H+ [cytosol] + Sodium [periplasm]
   Genes: WP_066299174.1

14. Sodium transport out via proton antiport (cytoplasm to periplasm)
   Sodium [cytosol] + H+ [periplasm] => H+ [cytosol] + Sodium [periplasm]
   Genes: WP_066302042.1 or WP_066302096.1 or WP_083521794.1

15. Ammonia reversible transport (periplasm)
   Ammonium [periplasm] <=> Ammonium [cytosol]
   Genes: none (spontaneous)

16. Nickle (Ni+2) ABC transporter (periplasm), EC 3.6.3.24
   ATP [cytosol] + H2O [cytosol] + Nickel [cytosol] => ADP [cytosol] + H+ [cytosol] + Phosphate [cytosol] + Nickel [periplasm]
   Genes: WP_066301399.1

17. Nickle (Ni+2) transport out via proton antiport (periplasm)
   Nickel [cytosol] + H+ [periplasm] => H+ [cytosol] + Nickel [periplasm]
   Genes: WP_066300807.1

18. Nitrate transport in via nitrite antiport (periplasm)
   Nitrite [cytosol] + Nitrate [periplasm] => Nitrate [cytosol] + Nitrite [periplasm]

19. O2 transport via diffusion (periplasm)
   O2 [periplasm] <=> O2 [cytosol]
   Genes: none (spontaneous)

20. Phosphate reversible transport via symport (periplasm)
   H+ [periplasm] + Phosphate [periplasm] <=> H+ [cytosol] + Phosphate [cytosol]
   Genes: WP_066300739.1

21. Salmochelin S4 Fe III transport via ABC system periplasm
   ATP [cytosol] + H2O [cytosol] + Salmochelin-S4-Fe-III [periplasm] => ADP [cytosol] + H+ [cytosol] + Phosphate [cytosol] + Salmochelin-S4-Fe-III [cytosol]
   Genes: WP_066296756.1 and WP_066302706.1 and WP_083521400.1 and WP_083521812.1

22. Salmochelin S4 Fe III reduction Fe III unloading
   Flavin adenine dinucleotide reduced + 2 Salmochelin-S4-Fe-III => Flavin adenine dinucleotide oxidized + 2 Fe2+ + 2 H+ + 2 Salmochelin-S4  (cytosol)

23. Salmochelin S4 transport secretion periplasm
   H+ [periplasm] + Salmochelin-S4 [periplasm] => H+ [cytosol] + Salmochelin-S4 [extracellular space]

24. Sulfate transport via ABC system (periplasm), EC 3.6.3.25
   ATP [cytosol] + H2O [cytosol] + Sulfate [periplasm] => ADP [cytosol] + H+ [cytosol] + Phosphate [cytosol] + Sulfate [cytosol]

25. Thiosulfate transport via ABC system (periplasm), EC 3.6.3.25
   ATP [cytosol] + H2O [cytosol] + Thiosulfate [periplasm] => ADP [cytosol] + H+ [cytosol] + Phosphate [cytosol] + Thiosulfate [cytosol]

26. Cadmium (Cd+2) ABC transporter (periplasm), EC 3.6.3.46
   ATP [cytosol] + Cadmium [cytosol] + H2O [cytosol] => ADP [cytosol] + H+ [cytosol] + Phosphate [cytosol] + Cadmium [periplasm]
   Genes: WP_066301399.1

27. Cadmium (+2) transport in via permease (no H+)
   Cadmium [periplasm] => Cadmium [cytosol]

28. Cadmium (Cd+2) transport out via proton antiport (periplasm)
   Cadmium [cytosol] + H+ [periplasm] => H+ [cytosol] + Cadmium [periplasm]
   Genes: WP_066300807.1

29. Potassium transport in via proton symport (periplasm)
   H+ [periplasm] + Potassium [periplasm] => H+ [cytosol] + Potassium [cytosol]
   Genes: WP_066301144.1 or WP_083521663.1

30. Potassium transport out via proton antiport (periplasm)
   Potassium [cytosol] + H+ [periplasm] => H+ [cytosol] + Potassium [periplasm]
   Genes: WP_066302042.1 or WP_066302096.1 or WP_083521794.1

31. Zinc (Zn+2) ABC transporter, efflux (periplasm), EC 3.6.3.5
   ATP [cytosol] + H2O [cytosol] + Zinc [cytosol] => ADP [cytosol] + H+ [cytosol] + Phosphate [cytosol] + Zinc [periplasm]
   Genes: WP_066301399.1 or WP_066303145.1

32. Zinc transport in via permease (no H+)
   Zinc [periplasm] => Zinc [cytosol]

33. Zinc (Zn+2) transport out via proton antiport (periplasm)
   Zinc [cytosol] + H+ [periplasm] => H+ [cytosol] + Zinc [periplasm]
   Genes: WP_066300807.1

Genes: WP_066302096.1, WP_066301399.1, WP_066300807.1, WP_083521789.1, WP_066300905.1, WP_066303180.1, WP_066301144.1, WP_083521663.1, WP_066302042.1, WP_083521794.1, WP_066298454.1, WP_066299961.1, WP_066299174.1, WP_066300739.1, WP_066296756.1, WP_066302706.1, WP_083521400.1, WP_083521812.1, WP_066303145.1